Organism: Rattus norvegicus (translated from human by orthology)

Regulation collected from pathway and interaction resources:
Gnas (Guanine nucleotide-binding protein G(s) subunit alpha isoforms XLas) acts on [this gene product] [CellTalkDB, Cellinker, Fantom5, HINT, HPRD, Ramilowski2015, connectomeDB2020, iTALK; PMID 1908089, 32193322, 32371397, 32732395, 35217653, 37001505, 37549266]
Gnas (Protein ALEX) acts on [this gene product] [CellTalkDB, Cellinker, Fantom5, HINT, HPRD, Ramilowski2015, connectomeDB2020, iTALK; PMID 1908089, 32193322, 32371397, 32732395, 35217653, 37001505, 37549266]
Gnas (Guanine nucleotide-binding protein G(s) subunit alpha isoforms short) acts on [this gene product] [CellTalkDB, Cellinker, Fantom5, HINT, HPRD, Ramilowski2015, connectomeDB2020, iTALK; PMID 1908089, 32193322, 32371397, 32732395, 35217653, 37001505, 37549266]
Gnas (Neuroendocrine secretory protein 55) acts on [this gene product] [CellTalkDB, Cellinker, Fantom5, HINT, HPRD, Ramilowski2015, connectomeDB2020, iTALK; PMID 1908089, 32193322, 32371397, 32732395, 35217653, 37001505, 37549266]
A6HLV7 activates [this gene product] [CellCall, CellChatDB, CellPhoneDB, CellTalkDB, Fantom5, Guide2Pharma, HINT, HPMR, HPRD, KEGG, Ramilowski2015, SIGNOR, STRING, Wang, connectomeDB2020, iTALK, scConnect; PMID 12529935, 4305077, 8382034, 32193322, 22863277]
Signalling regulators without a cited paper, each activates [this gene product]: Zglp1 [KEGG]
Ecd represses transcription of [this gene product] [TRRUST; PMID 22908259]
Mlxipl induces transcription of [this gene product] [ExTRI, NTNU.Curated; PMID 22198437]

Target: Gcgr
Identifier: P30082
Protein name: Glucagon receptor